Organism: Oryza brachyantha
Source: MapMan bin assignment (PLAZA 5.0)

Genes assigned to this bin (1):
- LOC102707668 (ankyrin repeat and zinc finger domain-containing protein 1)

MapMan bin: Protein biosynthesis > mRNA quality control > NGD No-Go Decay > peptidyl-tRNA hydrolase (VMS1)
Identifier: 17.3.3.3
Parent bin: Protein biosynthesis > mRNA quality control > NGD No-Go Decay
